Reactions with no subsystem in Thermodesulfatator indicus DSM 15286
Subsystem of EMBL GEMs Thermodesulfatator indicus DSM 15286, a genome-scale metabolic model of Thermodesulfatator indicus DSM 15286. It holds 12 reactions and 6 genes.

1. Acetaldehyde:ferredoxin oxidoreductase
   Acetaldehyde + H2O + Ferredoxin (oxidized form 4:2) -> Acetate + 3 H+ + Ferredoxin (reduced form 4:2)  (cytosol)
   Genes: WP_013908697.1

2. Cysteine transaminase irreversible, EC 2.6.1.3
   L-Glutamate + Mercaptopyruvate -> 2-Oxoglutarate + L-Cysteine  (cytosol)

3. Cysteine lyase (nadph)
   L-Cysteine + H+ + NADPH -> L-Alanine + Hydrogen sulfide + NADP+  (cytosol)
   Genes: WP_013907698.1

4. Biomass reaction
   0.000215957 10-Formyltetrahydrofolate + 0.497466 L-Alanine + 0.000215957 S-Adenosyl-L-methionine + 0.286451 L-Arginine + 0.233442 L-Asparagine + 0.233442 L-Aspartate + 52.4155 ATP + 0.00504062 Calcium + 0.00504062 Chloride + 0.000557809 CoA + 9.68419e-05 Co2+ + 0.129292 CTP + 0.000686609 Cu2+ + 0.0886878 L-Cysteine + 0.0253397 DATP + 0.0261638 DCTP + 0.0261638 DGTP + 0.0253397 DTTP + 0.000215957 FAD + 0.00650293 Fe2+ + 0.00756142 Fe3+ + 0.254849 L-Glutamine + 0.254849 L-Glutamate + 0.59329 Glycine + 0.208303 GTP + 47.0666 H2O + 0.0917461 L-Histidine + 0.281354 L-Isoleucine + 0.189029 Potassium + 0.436303 L-Leucine + 0.332324 L-Lysine + 0.148832 L-Methionine + 0.00840103 Magnesium + 0.000215957 5,10-Methylenetetrahydrofolate + 0.000669178 Mn2+ + 9.68419e-05 Menaquinol 8 + 0.00177318 NAD+ + 0.000432883 NADP+ + 0.179414 L-Phenylalanine + 0.214074 L-Proline + 0.000215957 Pyridoxal 5'-phosphate + 0.000215957 Riboflavin + 0.208977 L-Serine + 0.004201 Sulfate + 0.000215957 5,6,7,8-Tetrahydrofolate + 0.000215957 Thiamine diphosphate + 0.245675 L-Threonine + 0.0550478 L-Tryptophan + 0.133541 L-Tyrosine + 0.0968419 Undecaprenyl-diphospho-N-acetylmuramoyl-(N-acetylglucosamine)-L-ala-D-glu-meso-2,6-diaminopimeloyl-D-ala-D-ala + 0.139553 UTP + 0.409798 L-Valine + 0.000330231 Zinc -> 52.2462 ADP + 52.2462 H+ + 52.242 Phosphate + 0.749462 Diphosphate  (cytosol)

5. SCYSSL
   2 Reduced glutathione + S-Sulfo-L-cysteine <-> L-Cysteine + Oxidized glutathione + H+ + Sulfite  (cytosol)

6. 3 hydroxyacyl CoA dehydratase  3 hydroxydodecanoyl CoA
   (S)-3-Hydroxydodecanoyl-CoA <-> H2O + Trans Dodec 2 enoyl CoA  (cytosol)

7. Glutathione peroxidase
   Oxidized glutathione + 2 H2O <-> 2 Reduced glutathione + Hydrogen peroxide  (extracellular space)
   Genes: WP_013908051.1

8. 2-hydroxyhepta-2,4-diene-1,7-dioate isomerase
   2-Hydroxyhepta-2-4-dienedioate <-> 2-Oxohept-3-ene-1,7-dioate  (cytosol)

9. IMP cyclohydrolase, EC 3.5.4.10
   5-Formamido-1-(5-phospho-D-ribosyl)imidazole-4-carboxamide -> H2O + IMP  (cytosol)
   Genes: WP_013906989.1

10. Acetohydroxy acid isomeroreductase, EC 1.1.1.86
   (S)-2-Acetolactate + H+ + NADPH -> (R)-2,3-Dihydroxy-3-methylbutanoate + NADP+  (cytosol)
   Genes: WP_013908443.1

11. NADH peroxidase, EC 1.11.1.1
   H+ + Hydrogen peroxide + NADH -> 2 H2O + NAD+  (cytosol)

12. Phosphoglycerate kinase
   3-Phospho-D-glyceroyl phosphate + ADP <-> 3-Phospho-D-glycerate + ATP  (cytosol)
   Genes: WP_013908019.1

Genes: WP_013908697.1, WP_013907698.1, WP_013908051.1, WP_013906989.1, WP_013908443.1, WP_013908019.1